Phosphatidylserine biosynthesis in Neopipo cinnamomea

Class: Phospholipid metabolism. Proteins placed by automatic annotation (unreviewed entries).

Member: L-serine-phosphatidylethanolamine phosphatidyltransferase (EC 2.7.8.29). Genes: Ptdss1 (NEOCIN_R14001, A0A7K4QPE6)
  a 1,2-diacyl-sn-glycero-3-phosphoethanolamine + L-serine = a 1,2-diacyl-sn-glycero-3-phospho-L-serine + ethanolamine [RHEA:27606]
  a 1,2-diacyl-sn-glycero-3-phosphocholine + L-serine = a 1,2-diacyl-sn-glycero-3-phospho-L-serine + choline [RHEA:45088]
